Organism: Cucumis sativus
Source: MapMan bin assignment (MapMan store resource 536)

Genes assigned to this bin (1):
- csav3_3g038370

MapMan bin: RNA processing > pre-RNA splicing > spliceosome-associated non-snRNP factor activities > SMU splicing factor complex > component SMU2
Identifier: 16.1.4.12.2
Parent bin: RNA processing > pre-RNA splicing > spliceosome-associated non-snRNP factor activities > SMU splicing factor complex
